Aromatic amino acid biosynthesis in Actinobacillus suis ATCC 33415

Genome GCF_000739435.1 (Gammaproteobacteria); 17 of 23 orthologous groups present.

- AroG1, 3-deoxy-D-arabino-heptulosonate 7-phosphate (DAHP) synthase (COG0722; EC 2.5.1.54): ASU1_RS03750 (WP_014991526.1, 358 aa), ASU1_RS06175 (WP_039195243.1, 354 aa)
  D-erythrose 4-phosphate + phosphoenolpyruvate + H2O = 7-phospho-2-dehydro-3-deoxy-D-arabino-heptonate + phosphate
- AroB, 3-dehydroquinate synthetase (COG0337; EC 4.2.3.4): ASU1_RS06265 (WP_014991940.1, 362 aa)
  7-phospho-2-dehydro-3-deoxy-D-arabino-heptonate = 3-dehydroquinate + phosphate
- AroQ, 3-dehydroquinate dehydratase (COG0757; EC 4.2.1.10): ASU1_RS08045 (WP_014992257.1, 154 aa)
  3-dehydroquinate = 3-dehydroshikimate + H2O
- AroE, Shikimate 5-dehydrogenase (COG0169; EC 1.1.1.25): ASU1_RS06310 (WP_014991945.1, 274 aa)
  shikimate + NADP(+) = 3-dehydroshikimate + NADPH + H(+)
- AroK, Shikimate kinase (COG0703; EC 2.7.1.71): ASU1_RS06260 (WP_005623982.1, 173 aa)
  shikimate + ATP = 3-phosphoshikimate + ADP + H(+)
- AroA, 5-enolpyruvylshikimate-3-phosphate synthase (COG0128; EC 2.5.1.19): ASU1_RS03360 (WP_014991451.1, 432 aa)
  3-phosphoshikimate + phosphoenolpyruvate = 5-O-(1-carboxyvinyl)-3-phosphoshikimate + phosphate
- AroC, Chorismate synthase (COG0082; EC 4.2.3.5): ASU1_RS03130 (WP_014991409.1, 360 aa)
  5-O-(1-carboxyvinyl)-3-phosphoshikimate = chorismate + phosphate
- PheA, Chorismate mutase (COG1605; EC 5.4.99.5): ASU1_RS01135 (WP_014991031.1, 385 aa), ASU1_RS06180 (WP_014991926.1, 373 aa)
  chorismate = prephenate
- PheA2, Prephenate dehydratase (COG0077; EC 4.2.1.51): ASU1_RS01135 (WP_014991031.1, 385 aa)
  prephenate + H(+) = 3-phenylpyruvate + CO2 + H2O
- TyrA, Prephenate dehydrogenase (COG0287; EC 1.3.1.12): ASU1_RS06180 (WP_014991926.1, 373 aa)
  prephenate + NAD(+) = 3-(4-hydroxyphenyl)pyruvate + CO2 + NADH
- TrpE, Anthranilate/para-aminobenzoate synthases component I (COG0147): ASU1_RS00930 (WP_014990992.1, 516 aa), ASU1_RS06345 (WP_014991952.1, 322 aa)
- PabA, Anthranilate/para-aminobenzoate synthase component II (glutamine amidotransferase) (COG0512): ASU1_RS00925 (WP_014990991.1, 195 aa), ASU1_RS06355 (WP_039195251.1, 196 aa)
- TrpD, Anthranilate phosphoribosyltransferase glycosyltransferase domain (COG0547; EC 2.4.2.18): ASU1_RS00920 (WP_014990990.1, 334 aa)
  N-(5-phospho-beta-D-ribosyl)anthranilate + diphosphate = 5-phospho-alpha-D-ribose 1-diphosphate + anthranilate
- TrpF, Phosphoribosylanthranilate isomerase (COG0135; EC 5.3.1.24): ASU1_RS05055 (WP_014991717.1, 469 aa)
  N-(5-phospho-beta-D-ribosyl)anthranilate = 1-(2-carboxyphenylamino)-1-deoxy-D-ribulose 5-phosphate
- TrpC, Indole-3-glycerol phosphate synthase (COG0134; EC 4.1.1.48): ASU1_RS05055 (WP_014991717.1, 469 aa)
  1-(2-carboxyphenylamino)-1-deoxy-D-ribulose 5-phosphate + H(+) = (1S,2R)-1-C-(indol-3-yl)glycerol 3-phosphate + CO2 + H2O
- TrpA, Tryptophan synthase alpha chain (COG0159; EC 4.2.1.20): ASU1_RS02830 (WP_039194978.1, 270 aa)
  (1S,2R)-1-C-(indol-3-yl)glycerol 3-phosphate + L-serine = D-glyceraldehyde 3-phosphate + L-tryptophan + H2O
- TrpB, Tryptophan synthase beta chain (COG0133; EC 4.2.1.20): ASU1_RS02825 (WP_014991357.1, 396 aa)
  (1S,2R)-1-C-(indol-3-yl)glycerol 3-phosphate + L-serine = D-glyceraldehyde 3-phosphate + L-tryptophan + H2O
Not found in this genome: AroGA (COG2876), AroG2 (COG3200), AroD (COG0710), AroK2 (COG1685), AroH (COG4401), TrpB2 (COG1350)
